# RNA processing > pre-RNA splicing > spliceosome-associated non-snRNP factor activities > splicing factor (RSZ32/33)

Organism: Cucumis sativus
Source: MapMan bin assignment (MapMan store resource 536)

Genes assigned to this bin (1):
- csav3_5g006510

Identifier: 16.1.4.6
Parent bin: RNA processing > pre-RNA splicing > spliceosome-associated non-snRNP factor activities
